Organism: Agrilutibacter terrestris. Proteins placed by automatic annotation (unreviewed entries).

Sub-pathway: IMP from 5-formamido-1-(5-phospho-D-ribosyl)imidazole-4-carboxamide
Step 1 of 1: IMP cyclohydrolase (EC 3.5.4.10); phosphoribosylaminoimidazolecarboxamide formyltransferase (EC 2.1.2.3). Genes: purH (H8B22_05090, A0A7H0FZX0)
  IMP + H2O = 5-formamido-1-(5-phospho-D-ribosyl)imidazole-4-carboxamide [RHEA:18445]
  (6R)-10-formyltetrahydrofolate + 5-amino-1-(5-phospho-beta-D-ribosyl)imidazole-4-carboxamide = 5-formamido-1-(5-phospho-D-ribosyl)imidazole-4-carboxamide + (6S)-5,6,7,8-tetrahydrofolate [RHEA:22192]

Sub-pathway: N(1)-(5-phospho-D-ribosyl)glycinamide from 5-phospho-alpha-D-ribose 1-diphosphate
Step 1 of 2: amidophosphoribosyltransferase (EC 2.4.2.14). Genes: purF (H8B22_10695, A0A7H0FVA1)
  5-phospho-beta-D-ribosylamine + L-glutamate + diphosphate = 5-phospho-alpha-D-ribose 1-diphosphate + L-glutamine + H2O [RHEA:14905]
Step 2 of 2: phosphoribosylamine--glycine ligase (EC 6.3.4.13). Genes: purD (H8B22_05095, A0A7H0FZX1)
  5-phospho-beta-D-ribosylamine + glycine + ATP = N(1)-(5-phospho-beta-D-ribosyl)glycinamide + ADP + phosphate + H(+) [RHEA:17453]

Sub-pathway: N(2)-formyl-N(1)-(5-phospho-D-ribosyl)glycinamide from N(1)-(5-phospho-D-ribosyl)glycinamide (10-formyl THF route)
Step 1 of 1: phosphoribosylglycinamide formyltransferase 1 (EC 2.1.2.2). Genes: purN (H8B22_02770, A0A7H0FYQ1)
  N(1)-(5-phospho-beta-D-ribosyl)glycinamide + (6R)-10-formyltetrahydrofolate = N(2)-formyl-N(1)-(5-phospho-beta-D-ribosyl)glycinamide + (6S)-5,6,7,8-tetrahydrofolate + H(+) [RHEA:15053]

Sub-pathway: N(2)-formyl-N(1)-(5-phospho-D-ribosyl)glycinamide from N(1)-(5-phospho-D-ribosyl)glycinamide (formate route)
Step 1 of 1: phosphoribosylglycinamide formyltransferase 2 (EC 6.3.1.21). Genes: purT (H8B22_11425, A0A7H0FVN3)
  N(1)-(5-phospho-beta-D-ribosyl)glycinamide + formate + ATP = N(2)-formyl-N(1)-(5-phospho-beta-D-ribosyl)glycinamide + ADP + phosphate + H(+) [RHEA:24829]

Sub-pathway: 5-amino-1-(5-phospho-D-ribosyl)imidazole from N(2)-formyl-N(1)-(5-phospho-D-ribosyl)glycinamide
Step 1 of 2: phosphoribosylformylglycinamidine synthase (EC 6.3.5.3). Genes: purL (H8B22_03990, A0A7H0FZC6)
  N(2)-formyl-N(1)-(5-phospho-beta-D-ribosyl)glycinamide + L-glutamine + ATP + H2O = 2-formamido-N(1)-(5-O-phospho-beta-D-ribosyl)acetamidine + L-glutamate + ADP + phosphate + H(+) [RHEA:17129]
Step 2 of 2: phosphoribosylformylglycinamidine cyclo-ligase (EC 6.3.3.1). Genes: purM (H8B22_02760, A0A7H0FYP9)
  2-formamido-N(1)-(5-O-phospho-beta-D-ribosyl)acetamidine + ATP = 5-amino-1-(5-phospho-beta-D-ribosyl)imidazole + ADP + phosphate + H(+) [RHEA:23032]

Sub-pathway: 5-amino-1-(5-phospho-D-ribosyl)imidazole-4-carboxylate from 5-amino-1-(5-phospho-D-ribosyl)imidazole (N5-CAIR route)
Step 1 of 2: 5-(carboxyamino)imidazole ribonucleotide synthase (EC 6.3.4.18). Genes: purK (H8B22_02325, A0A7H0FYG8)
  5-amino-1-(5-phospho-beta-D-ribosyl)imidazole + hydrogencarbonate + ATP = 5-carboxyamino-1-(5-phospho-D-ribosyl)imidazole + ADP + phosphate + 2 H(+) [RHEA:19317]
Step 2 of 2: 5-(carboxyamino)imidazole ribonucleotide mutase (EC 5.4.99.18). Genes: purE (H8B22_02330, A0A7H0FYG9)
  5-carboxyamino-1-(5-phospho-D-ribosyl)imidazole + H(+) = 5-amino-1-(5-phospho-D-ribosyl)imidazole-4-carboxylate [RHEA:13193]

Sub-pathway: 5-amino-1-(5-phospho-D-ribosyl)imidazole-4-carboxamide from 5-amino-1-(5-phospho-D-ribosyl)imidazole-4-carboxylate
Step 1 of 2: phosphoribosylaminoimidazolesuccinocarboxamide synthase (EC 6.3.2.6). Genes: purC (H8B22_04370, A0A7H0G1C1)
  5-amino-1-(5-phospho-D-ribosyl)imidazole-4-carboxylate + L-aspartate + ATP = (2S)-2-[5-amino-1-(5-phospho-beta-D-ribosyl)imidazole-4-carboxamido]succinate + ADP + phosphate + 2 H(+) [RHEA:22628]
Step 2 of 2: adenylosuccinate lyase (EC 4.3.2.2). Genes: purB (H8B22_00825, A0A7H0FXS8)
  (2S)-2-[5-amino-1-(5-phospho-beta-D-ribosyl)imidazole-4-carboxamido]succinate = 5-amino-1-(5-phospho-beta-D-ribosyl)imidazole-4-carboxamide + fumarate [RHEA:23920]
  N(6)-(1,2-dicarboxyethyl)-AMP = fumarate + AMP [RHEA:16853]

Sub-pathway: formate from 10-formyl-5,6,7,8-tetrahydrofolate
Step 1 of 1: formyltetrahydrofolate deformylase (EC 3.5.1.10). Genes: purU (H8B22_12560, A0A7H0FW89)
  (6R)-10-formyltetrahydrofolate + H2O = (6S)-5,6,7,8-tetrahydrofolate + formate + H(+) [RHEA:19833]

Pathway: IMP biosynthesis via de novo pathway (purine metabolism) in Agrilutibacter terrestris.
